Organism: Chenopodium quinoa
Source: MapMan bin assignment (MapMan store resource 546)

Genes assigned to this bin (2):
- aur62005919-ra
- aur62028144-ra

MapMan bin: Vesicle trafficking > multi-pathway trafficking regulation > vesicle tethering > GARP/EARP complexes > GARP-specific component VPS54
Identifier: 22.5.2.8.4
Parent bin: Vesicle trafficking > multi-pathway trafficking regulation > vesicle tethering > GARP/EARP complexes
